A KEGG organism pathway
Organism: Kwoniella bestiolae (Eukaryotes > Fungi > Basidiomycetes > Tremellomycetes)
The steps and any description are KEGG's general ones. This genome's genes are matched to them by orthology.

[Reaction sequence 1]
Step 1: L-Ornithine <=> L-Glutamate 5-semialdehyde. L-Ornithine + 2-Oxoglutarate <=> L-Glutamate 5-semialdehyde + L-Glutamate (R00667, EC 2.6.1.13). Catalysed by ornithine--oxo-acid transaminase: I302_106165 (30209687).
Step 2: L-Glutamate 5-semialdehyde <=> (S)-1-Pyrroline-5-carboxylate. L-Glutamate 5-semialdehyde <=> (S)-1-Pyrroline-5-carboxylate + H2O (R03314). Non-enzymatic.
Step 3: (S)-1-Pyrroline-5-carboxylate <=> L-Proline. L-Proline + NAD+ <=> (S)-1-Pyrroline-5-carboxylate + NADH + H+ (R01248, EC 1.5.1.2). Catalysed by pyrroline-5-carboxylate reductase: I302_101413 (30204494). Alternatively: L-Proline + NADP+ <=> (S)-1-Pyrroline-5-carboxylate + NADPH + H+ (R01251, EC 1.5.1.2). Catalysed by pyrroline-5-carboxylate reductase: I302_101413.
Step 4: L-Proline => (S)-1-Pyrroline-5-carboxylate. L-Proline + Quinone <=> (S)-1-Pyrroline-5-carboxylate + Hydroquinone (R01253, EC 1.5.5.2). Catalysed by proline dehydrogenase: I302_105760 (30209281), I302_106387 (30209910), I302_107853 (30210806).

[Reaction sequence 2]
Step 1: L-Glutamate => L-Glutamyl 5-phosphate. ATP + L-Glutamate <=> ADP + L-Glutamyl 5-phosphate (R00239, EC 2.7.2.11). Catalysed by glutamate 5-kinase: I302_104047 (30207151).
Step 2: L-Glutamyl 5-phosphate => L-Glutamate 5-semialdehyde. L-Glutamate 5-semialdehyde + Orthophosphate + NADP+ <=> L-Glutamyl 5-phosphate + NADPH + H+ (R03313, EC 1.2.1.41). Catalysed by glutamate-5-semialdehyde dehydrogenase: I302_100618 (30208391).
Step 3: L-Glutamate 5-semialdehyde <=> (S)-1-Pyrroline-5-carboxylate. L-Glutamate 5-semialdehyde <=> (S)-1-Pyrroline-5-carboxylate + H2O (R03314). Non-enzymatic.
Step 4: (S)-1-Pyrroline-5-carboxylate <=> L-Proline. Reaction R01251 (I302_101413), as in step 3 of reaction sequence 1.

[Reaction sequence 3]
Step 1: L-Arginine => L-Ornithine. L-Arginine + H2O <=> L-Ornithine + Urea (R00551, EC 3.5.3.1). Catalysed by arginase: I302_107363 (30211298).
Step 2: L-Ornithine => Putrescine. L-Ornithine <=> Putrescine + CO2 (R00670, EC 4.1.1.17). Catalysed by ornithine decarboxylase: I302_104243 (30207351).

[Further reactions]
  S-Adenosyl-L-methionine => S-Adenosylmethioninamine. S-Adenosyl-L-methionine + H+ <=> S-Adenosylmethioninamine + CO2 (R00178, EC 4.1.1.50). Catalysed by S-adenosylmethionine decarboxylase: I302_105696 (30209215).
  S-Adenosylmethioninamine + Putrescine => Spermidine. S-Adenosylmethioninamine + Putrescine <=> 5'-Methylthioadenosine + Spermidine (R01920, EC 2.5.1.16). Catalysed by spermidine synthase / saccharopine dehydrogenase (NADP+, L-glutamate-forming): I302_107401 (30211259).
  N4-Acetylaminobutanal => 4-Acetamidobutanoate. N4-Acetylaminobutanal + NAD+ + H2O <=> 4-Acetamidobutanoate + NADH + H+ (R05050, EC 1.2.1.3). Catalysed by aldehyde dehydrogenase (NAD+): I302_102644 (30205733), I302_100006 (30207777), I302_101050 (30208825), I302_107229 (30211435), I302_108567 (30211459), I302_107929 (30212106); aldehyde dehydrogenase family 7 member A1: I302_103007 (30206102).
  L-Glutamate 5-semialdehyde => L-Glutamate. L-Glutamate 5-semialdehyde + NADP+ + H2O <=> L-Glutamate + NADPH + H+ (R13148, EC 1.2.1.88). Catalysed by 1-pyrroline-5-carboxylate dehydrogenase: I302_101882 (30204960), I302_106385 (30209908).
  4-Guanidinobutanamide => 4-Guanidinobutanoate. 4-Guanidinobutanamide + H2O <=> 4-Guanidinobutanoate + Ammonia (R03180, EC 3.5.1.4). Catalysed by amidase: I302_101322 (30204404), I302_102677 (30205770), I302_104259 (30207366), I302_107938 (30212098), I302_108811 (30212348), I302_105120 (30212806).
  4-Aminobutyraldehyde => 4-Aminobutanoate. 4-Aminobutyraldehyde + NADP+ + H2O <=> 4-Aminobutanoate + NADPH + H+ (R01986, EC 1.2.1.3). Catalysed by aldehyde dehydrogenase (NAD+): I302_102644, I302_100006, I302_101050, I302_107229, I302_108567, I302_107929; aldehyde dehydrogenase family 7 member A1: I302_103007.
  4-Aminobutyraldehyde => 4-Aminobutanoate. 4-Aminobutyraldehyde + NAD+ + H2O <=> 4-Aminobutanoate + NADH + H+ (R02549, EC 1.2.1.3). Catalysed by aldehyde dehydrogenase (NAD+): I302_102644, I302_100006, I302_101050, I302_107229, I302_108567, I302_107929; aldehyde dehydrogenase family 7 member A1: I302_103007.
  L-Glutamate 5-semialdehyde => L-Glutamate. L-Glutamate 5-semialdehyde + NAD+ + H2O <=> L-Glutamate + NADH + H+ (R00245, EC 1.2.1.88). Catalysed by 1-pyrroline-5-carboxylate dehydrogenase: I302_101882, I302_106385.
  (S)-1-Pyrroline-5-carboxylate => L-Glutamate. (S)-1-Pyrroline-5-carboxylate + NAD+ + 2 H2O <=> L-Glutamate + NADH + H+ (R00707, EC 1.2.1.88). Catalysed by 1-pyrroline-5-carboxylate dehydrogenase: I302_101882, I302_106385.
  L-1-Pyrroline-3-hydroxy-5-carboxylate => Hydroxyproline. Hydroxyproline + NAD+ <=> L-1-Pyrroline-3-hydroxy-5-carboxylate + NADH + H+ (R03291, EC 1.5.1.2). Catalysed by pyrroline-5-carboxylate reductase: I302_101413.
  L-1-Pyrroline-3-hydroxy-5-carboxylate => Hydroxyproline. Hydroxyproline + NADP+ <=> L-1-Pyrroline-3-hydroxy-5-carboxylate + NADPH + H+ (R03293, EC 1.5.1.2). Catalysed by pyrroline-5-carboxylate reductase: I302_101413.
  L-4-Hydroxyglutamate semialdehyde => L-erythro-4-Hydroxyglutamate. L-erythro-4-Hydroxyglutamate + NADH + H+ <=> L-4-Hydroxyglutamate semialdehyde + NAD+ + H2O (R05051, EC 1.2.1.88). Catalysed by 1-pyrroline-5-carboxylate dehydrogenase: I302_101882, I302_106385.
  L-erythro-4-Hydroxyglutamate => (4R)-4-Hydroxy-2-oxoglutarate. L-erythro-4-Hydroxyglutamate + 2-Oxoglutarate <=> (4R)-4-Hydroxy-2-oxoglutarate + L-Glutamate (R05052, EC 2.6.1.1). Catalysed by aspartate aminotransferase, mitochondrial: I302_102622 (30205710), I302_102636 (30205724).
  (4R)-4-Hydroxy-2-oxoglutarate => Glyoxylate + Pyruvate. (4R)-4-Hydroxy-2-oxoglutarate <=> Pyruvate + Glyoxylate (R00471, EC 4.1.3.16). Catalysed by 4-hydroxy-2-oxoglutarate aldolase: I302_104090 (30207195).
  L-1-Pyrroline-3-hydroxy-5-carboxylate => L-erythro-4-Hydroxyglutamate. L-1-Pyrroline-3-hydroxy-5-carboxylate + NAD+ + 2 H2O <=> L-erythro-4-Hydroxyglutamate + NADH + H+ (R04444, EC 1.2.1.88). Catalysed by 1-pyrroline-5-carboxylate dehydrogenase: I302_101882, I302_106385.
  L-1-Pyrroline-3-hydroxy-5-carboxylate => L-erythro-4-Hydroxyglutamate. L-1-Pyrroline-3-hydroxy-5-carboxylate + NADP+ + 2 H2O <=> L-erythro-4-Hydroxyglutamate + NADPH + H+ (R04445, EC 1.2.1.88). Catalysed by 1-pyrroline-5-carboxylate dehydrogenase: I302_101882, I302_106385.
  D-Proline => 1-Pyrroline-2-carboxylate. D-Proline + Oxygen <=> 1-Pyrroline-2-carboxylate + Hydrogen peroxide (R02894, EC 1.4.3.3). Catalysed by D-amino-acid oxidase: I302_101471 (30204553), I302_105595 (30209113), I302_107244 (30211420), I302_108638 (30212174).

[Other genes on the map]
  I302_105631 (30209148): (RefSeq) agmatinase [K25365; EC 3.5.3.7, 3.5.3.10]

Name of this pathway: Arginine and proline metabolism - Kwoniella bestiolae
KEGG pathway kbi00330
Class: Metabolism > Amino acid metabolism

[Modules complete in this genome]
  Polyamine biosynthesis, arginine => ornithine => putrescine (M00134)
  Proline biosynthesis, glutamate => proline (M00015)
  Proline degradation, proline => glutamate (M00970)
  Proline metabolism (M00972)
